Pathway: mRNA surveillance pathway - Oryza glaberrima (African rice)
KEGG pathway ogl03015
Organism: Oryza glaberrima (African rice) (Eukaryotes > Plants > Monocots > Grass family)
The steps and any description are KEGG's general ones. This genome's genes are matched to them by orthology.
Class: Genetic Information Processing > Translation

[Interactions and regulation (reference wiring, genes placed by orthology)]
* Key: -> activation, -| inhibition, => induced expression, =| repressed expression, --- binding, -+- dissociation, ..> indirect effect, -/- lost interaction, ... state change.
* 127767141 [NCBP1] --- 127764549 [NCBP2]; 127779086 [UPF1]
* 127772313 [NUDT21]/127782666 [NUDT21] --- 127782800 [CPSF6_7]/127783993 [CPSF6_7]
* 127762281 [CLP1] --- 127781959 [PCF11]/127783576 [PCF11]
* the complex of 127765755 [CPSF3] + 127784669 [CPSF2] + 127770998 [CPSF1] + 127777493 [CPSF4] --- the complex of 127779497 [PFS2] + 127773858 [WDR82]/127778390 [WDR82] + 127753680 [PPP1C] group (127753680 [PPP1C], 127763896 [PPP1C], 127766763 [PPP1C], 127775565 [PPP1C], 127782571 [PPP1C]) + 127758252 [SSU72]
* 127769017 [SYMPK]/127779692 [SYMPK] --- the complex of 127767133 [CSTF1] + 127754238 [CSTF2] + 127757925 [CSTF3]
* 127754873 [MSI] group (127754873 [MSI], 127760100 [MSI], 127774209 [MSI], 127779444 [MSI], 127780797 [MSI], 127786093 [MSI]) --- 127768263 [PABPC] group (127768263 [PABPC], 127770458 [PABPC], 127776816 [PABPC], 127781776 [PABPC], 127784467 [PABPC], 127785277 [PABPC])
* 127755063 [ETF1] group (127755063 [ETF1], 127765553 [ETF1], 127772660 [ETF1], 127779541 [ETF1]) --- the complex of 127779086 [UPF1] + 127762455 [UPF2] + 127771208 [UPF3]
* the complex of 127779086 [UPF1] + 127762455 [UPF2] + 127771208 [UPF3] --- 127763087 [ERF3]/127770195 [ERF3]
* 127763087 [ERF3]/127770195 [ERF3] --- 127768263 [PABPC] group
* 127768644 [SMG1] --- 127753308 [PPP2C] group (127753308 [PPP2C], 127762282 [PPP2C], 127766636 [PPP2C], 127767252 [PPP2C], 127776624 [PPP2C], 127784494 [PPP2R1], 127752457 [PPP2R3], 127764820 [PPP2R3], 127773988 [PPP2R3], 127760369 [PPP2R5], 127766561 [PPP2R5], 127766906 [PPP2R5], 127770332 [PPP2R5], 127773863 [PPP2R5], 127774371 [PPP2R5], 127779544 [PPP2R5], 127782238 [PPP2R5], 127783896 [PPP2R5]); 127781783 [SMG7]
* 127768644 [SMG1] -> 127779086 [UPF1] (phosphorylation, binding/association)
* 127781783 [SMG7] --- 127779086 [UPF1]
* 127769786 [HBS1]/127772285 [HBS1]/127772353 [HBS1] --- 127771830 [PELO]

[Genes]
* 127767141: LOW QUALITY PROTEIN: nuclear cap-binding protein subunit 1 [K12882]
* 127764549: nuclear cap-binding protein subunit 2 [K12883]
* 127771208: regulator of nonsense transcripts UPF3 isoform X1 [K14328]
* 127765932: RNA-binding protein Y14B [K12876]
* 127773851: RNA-binding protein Y14A [K12876]
* 127756540: protein mago nashi homolog 2 [K12877]
* 127781113: protein mago nashi homolog 1 [K12877]
* 127768710: eukaryotic initiation factor 4A-III homolog
* 127777680: eukaryotic initiation factor 4A-III homolog [K13025; EC 5.6.2.7]
* 127762791: histone deacetylase complex subunit SAP18 [K14324]
* 127765196: uncharacterized protein LOC127765196 [K13114]
* 127766971: uncharacterized protein LOC127766971 [K12875]
* 127779655: uncharacterized protein LOC127779655 [K12875]
* 127775153: serine/arginine-rich splicing factor SR45-like isoform X1 [K14325]
* 127784292: serine/arginine-rich splicing factor SR45-like isoform X1 [K14325]
* 127754739: THO complex subunit 4A-like [K12881]
* 127757260: THO complex subunit 4A-like isoform X1 [K12881]
* 127769019: THO complex subunit 4A-like [K12881]
* 127776512: THO complex subunit 4D [K12881]
* 127778935: THO complex subunit 4A-like [K12881]
* 127782273: THO complex subunit 4D-like isoform X1 [K12881]
* 127766829: DEAD-box ATP-dependent RNA helicase 38 [K18655; EC 5.6.2.7]
* 127764069: mRNA export factor GLE1 [K18723]
* 127766916: DEAD-box ATP-dependent RNA helicase 15 [K12812; EC 5.6.2.7]
* 127767006: DEAD-box ATP-dependent RNA helicase 56 [K12812; EC 5.6.2.7]
* 127765083: partner of Y14 and mago isoform X1 [K14294]
* 127766898: uncharacterized protein LOC127766898 isoform X1 [K13171]
* 127754922: uncharacterized protein LOC127754922 [K13917; EC 2.7.7.50, 3.6.1.74]
* 127757302: uncharacterized protein LOC127757302 [K13917; EC 2.7.7.50, 3.6.1.74]
* 127761244: mRNA cap guanine-N7 methyltransferase 2 [K00565; EC 2.1.1.56]
* 127781145: mRNA cap guanine-N7 methyltransferase 1 [K00565; EC 2.1.1.56]
* 127775647: LOW QUALITY PROTEIN: transcription initiation factor TFIID subunit 15b [K13098]
* 127763126: polyadenylate-binding protein 2-like isoform X1 [K14396]
* 127776404: polyadenylate-binding protein 2-like [K14396]
* 127772313: pre-mRNA cleavage factor Im 25 kDa subunit 2 [K14397]
* 127782666: pre-mRNA cleavage factor Im 25 kDa subunit 1-like [K14397]
* 127782800: uncharacterized protein LOC127782800 [K14398]
* 127783993: uncharacterized protein LOC127783993 [K14398]
* 127762225: nuclear poly(A) polymerase 4-like isoform X1 [K14376; EC 2.7.7.19]
* 127765265: nuclear poly(A) polymerase 3-like [K14376; EC 2.7.7.19]
* 127771964: nuclear poly(A) polymerase 2-like [K14376; EC 2.7.7.19]
* 127775998: nuclear poly(A) polymerase 4-like isoform X1 [K14376; EC 2.7.7.19]
* 127776596: nuclear poly(A) polymerase 1-like [K14376; EC 2.7.7.19]
* 127778497: nuclear poly(A) polymerase 3-like [K14376; EC 2.7.7.19]
* 127762281: protein CLP1 homolog [K14399; EC 2.7.1.78]
* 127781959: polyadenylation and cleavage factor homolog 4-like [K14400]
* 127783576: polyadenylation and cleavage factor homolog 4-like [K14400]
* 127770998: probable cleavage and polyadenylation specificity factor subunit 1 isoform X1 [K14401]
* 127784669: cleavage and polyadenylation specificity factor subunit 2 [K14402]
* 127765755: cleavage and polyadenylation specificity factor subunit 3-I [K14403; EC 3.1.27.-]
* 127777493: zinc finger CCCH domain-containing protein 45 [K14404]
* 127779497: flowering time control protein FY [K15542]
* 127773858: protein ANTHESIS POMOTING FACTOR 1 [K14962]
* 127778390: protein ANTHESIS POMOTING FACTOR 1 [K14962]
* 127753680: serine/threonine-protein phosphatase PP1-like [K06269; EC 3.1.3.16]
* 127763896: serine/threonine-protein phosphatase PP1 [K06269; EC 3.1.3.16]
* 127766763: serine/threonine-protein phosphatase PP1 [K06269; EC 3.1.3.16]
* 127775565: serine/threonine-protein phosphatase PP1 [K06269; EC 3.1.3.16]
* 127782571: serine/threonine-protein phosphatase PP1 isozyme 2-like isoform X1 [K06269; EC 3.1.3.16]
* 127758252: uncharacterized protein LOC127758252 [K15544; EC 3.1.3.16]
* 127767133: cleavage stimulation factor subunit 50 [K14406]
* 127754238: cleavage stimulating factor 64 [K14407]
* 127757925: cleavage stimulation factor subunit 77 isoform X1 [K14408]
* 127769017: uncharacterized protein LOC127769017 isoform X1 [K06100]
* 127779692: uncharacterized protein LOC127779692 isoform X1 [K06100]
* 127754873: heterogeneous nuclear ribonucleoprotein 1 [K14411]
* 127760100: uncharacterized protein LOC127760100 [K14411]
* 127774209: heterogeneous nuclear ribonucleoprotein 1-like [K14411]
* 127779444: heterogeneous nuclear ribonucleoprotein 1-like [K14411]
* 127780797: uncharacterized protein LOC127780797 [K14411]
* 127786093: heterogeneous nuclear ribonucleoprotein 1 [K14411]
* 127768263: polyadenylate-binding protein 7 [K13126]
* 127770458: polyadenylate-binding protein 2-like [K13126]
* 127776816: uncharacterized protein LOC127776816 isoform X1 [K13126]
* 127781776: polyadenylate-binding protein 2-like [K13126]
* 127784467: polyadenylate-binding protein 2-like [K13126]
* 127785277: 30S ribosomal protein 2, chloroplastic-like [K13126]
* 127755063: eukaryotic peptide chain release factor subunit 1-3-like [K03265]
* 127765553: eukaryotic peptide chain release factor subunit 1-3 [K03265]
* 127772660: eukaryotic peptide chain release factor subunit 1-2-like [K03265]
* 127779541: eukaryotic peptide chain release factor subunit 1-3-like [K03265]
* 127763087: uncharacterized protein LOC127763087 isoform X1 [K03267]
* 127770195: uncharacterized protein LOC127770195 [K03267]
* 127779086: regulator of nonsense transcripts 1 homolog isoform X1 [K14326; EC 5.6.2.5, 5.6.2.3]
* 127762455: regulator of nonsense transcripts UPF2 [K14327]
* 127768644: uncharacterized protein LOC127768644 [K08873; EC 2.7.11.1]
* 127781783: nonsense-mediated mRNA decay factor SMG7 isoform X1 [K14409]
* 127753308: serine/threonine-protein phosphatase PP2A-4 catalytic subunit isoform X1 [K04382; EC 3.1.3.16]
* 127762282: serine/threonine-protein phosphatase PP2A-3 catalytic subunit [K04382; EC 3.1.3.16]
* 127766636: serine/threonine-protein phosphatase PP2A-4 catalytic subunit-like [K04382; EC 3.1.3.16]
* 127767252: serine/threonine-protein phosphatase PP2A-2 catalytic subunit [K04382; EC 3.1.3.16]
* 127776624: serine/threonine-protein phosphatase PP2A-1 catalytic subunit [K04382; EC 3.1.3.16]
* 127784494: serine/threonine-protein phosphatase 2A 65 kDa regulatory subunit [K03456]
* 127763072: serine/threonine protein phosphatase 2A 55 kDa regulatory subunit
* 127763171: serine/threonine protein phosphatase 2A 55 kDa regulatory subunit
* 127770352: serine/threonine protein phosphatase 2A 55 kDa regulatory subunit
* 127776580: serine/threonine protein phosphatase 2A 55 kDa regulatory subunit
* 127752457: probable serine/threonine protein phosphatase 2A regulatory subunit B''delta [K11583]
* 127764820: serine/threonine protein phosphatase 2A regulatory subunit B''beta-like [K11583]
* 127773988: probable serine/threonine-protein phosphatase 2A regulatory subunit B'' subunit TON2 [K11583]
* 127760369: serine/threonine protein phosphatase 2A 57 kDa regulatory subunit B' kappa isoform-like [K11584]
* 127766561: serine/threonine protein phosphatase 2A 57 kDa regulatory subunit B' beta isoform-like [K11584]
* 127766906: serine/threonine protein phosphatase 2A 57 kDa regulatory subunit B' theta isoform-like [K11584]
* 127770332: serine/threonine protein phosphatase 2A 57 kDa regulatory subunit B' theta isoform-like [K11584]
* 127773863: serine/threonine protein phosphatase 2A 57 kDa regulatory subunit B' kappa isoform [K11584]
* 127774371: serine/threonine protein phosphatase 2A 57 kDa regulatory subunit B' kappa isoform-like [K11584]
* 127779544: serine/threonine protein phosphatase 2A 57 kDa regulatory subunit B' theta isoform-like [K11584]
* 127782238: serine/threonine protein phosphatase 2A 57 kDa regulatory subunit B' theta isoform-like [K11584]
* 127783896: serine/threonine protein phosphatase 2A 57 kDa regulatory subunit B' alpha isoform-like [K11584]
* 127769786: uncharacterized protein LOC127769786 isoform X1 [K14416]
* 127772285: uncharacterized protein LOC127772285 isoform X1 [K14416]
* 127772353: uncharacterized protein LOC127772353 isoform X1 [K14416]
* 127771830: protein PELOTA 1 [K06965]
